Organism: Litorilituus sediminis. Proteins placed by automatic annotation (unreviewed entries).

Sub-pathway: L-lysine from L-alpha-aminoadipate (fungal route)
Step 3 of 3: saccharopine dehydrogenase (NAD(+), L-lysine-forming) (EC 1.5.1.7). Genes: EMK97_10165 (A0A4P6P3G1)
  L-saccharopine + NAD(+) + H2O = L-lysine + 2-oxoglutarate + NADH + H(+) [RHEA:12440]

Pathway: L-lysine biosynthesis via AAA pathway (amino-acid biosynthesis) in Litorilituus sediminis.
